# Alanine, aspartate and glutamate metabolism - Spiroplasma helicoides
KEGG pathway shj00250
Organism: Spiroplasma helicoides (Prokaryotes > Bacteria > Mycoplasmatota > Spiroplasma)
Projected from a reference pathway through KEGG orthologs, so not all of it need apply to this organism.
Class: Metabolism > Amino acid metabolism

## Reactions
* L-Aspartate => L-Asparagine. ATP + L-Aspartate + Ammonia <=> AMP + Diphosphate + L-Asparagine (R00483, EC 6.3.1.1). Catalysed by aspartate--ammonia ligase: asnA (SHELI_v1c00190).
* L-Aspartate => N6-(1,2-Dicarboxyethyl)-AMP. GTP + IMP + L-Aspartate <=> GDP + Orthophosphate + N6-(1,2-Dicarboxyethyl)-AMP (R01135, EC 6.3.4.4). Catalysed by adenylosuccinate synthase: purA (SHELI_v1c11340).
* N6-(1,2-Dicarboxyethyl)-AMP => Fumarate. N6-(1,2-Dicarboxyethyl)-AMP <=> Fumarate + AMP (R01083, EC 4.3.2.2). Catalysed by adenylosuccinate lyase: purB (SHELI_v1c11330).
